Coenzyme A biosynthesis in Muricoccus roseus

Class: Cofactor biosynthesis. Proteins placed by automatic annotation (unreviewed entries).

Sub-pathway: CoA from (R)-pantothenate
Step 1 of 5: pantothenate kinase (EC 2.7.1.33). Genes: coaX (SAMN02745194_01044, A0A1M6DZL5)
  (R)-pantothenate + ATP = (R)-4'-phosphopantothenate + ADP + H(+) [RHEA:16373]
Step 3 of 5: phosphopantothenoylcysteine decarboxylase (EC 4.1.1.36); phosphopantothenate--cysteine ligase (CTP) (EC 6.3.2.5). Genes: coaBC (SAMN02745194_00548, A0A1M6C187)
  N-[(R)-4-phosphopantothenoyl]-L-cysteine + H(+) = (R)-4'-phosphopantetheine + CO2 [RHEA:16793]
  (R)-4'-phosphopantothenate + L-cysteine + CTP = N-[(R)-4-phosphopantothenoyl]-L-cysteine + CMP + diphosphate + H(+) [RHEA:19397]
Step 4 of 5: pantetheine-phosphate adenylyltransferase (EC 2.7.7.3). Genes: coaD (SAMN02745194_02670, A0A1M6JLL5)
  (R)-4'-phosphopantetheine + ATP + H(+) = 3'-dephospho-CoA + diphosphate [RHEA:19801]
Step 5 of 5: dephospho-CoA kinase (EC 2.7.1.24). Genes: coaE (SAMN02745194_01563, A0A1M6FTB4)
  3'-dephospho-CoA + ATP = ADP + CoA + H(+) [RHEA:18245]
